Organism: Trifolium pratense
Source: MapMan bin assignment (PLAZA 5.0)

Genes assigned to this bin (1):
- TPR.G25340

MapMan bin: Protein biosynthesis > mRNA quality control > NGD No-Go Decay > Ribosome-associated Quality Control (RQC) complex > E3 ubiquitin ligase component LTN1
Identifier: 17.3.3.2.1
Parent bin: Protein biosynthesis > mRNA quality control > NGD No-Go Decay > Ribosome-associated Quality Control (RQC) complex
